Amino acid metabolism > biosynthesis > aspartate family > aspartate-derived amino acids > isoleucine > acetolactate synthase complex > catalytic subunit
Asparagus officinalis, MapMan bin assignment (PLAZA 5.0)

Identifier: 4.1.2.2.8.3.1
Parent bin: Amino acid metabolism > biosynthesis > aspartate family > aspartate-derived amino acids > isoleucine > acetolactate synthase complex

Genes assigned to this bin (3):
- evm.TU.AsparagusV1_02.1172.V1.1
- evm.TU.AsparagusV1_05.1868.V1.1
- evm.TU.AsparagusV1_06.1269.V1.1
